Organism: Methanosphaera stadtmanae DSM 3091. Proteins placed by automatic annotation (unreviewed entries).

Sub-pathway: L-ornithine and N-acetyl-L-glutamate from L-glutamate and N(2)-acetyl-L-ornithine (cyclic)
Step 1 of 1: glutamate N-acetyltransferase (EC 2.3.1.35). Genes: argJ (Msp_0549, Q2NGV5)
  N(2)-acetyl-L-ornithine + L-glutamate = N-acetyl-L-glutamate + L-ornithine [RHEA:15349]

Sub-pathway: N(2)-acetyl-L-ornithine from L-glutamate
Step 4 of 4: acetylornithine transaminase (EC 2.6.1.11). Genes: argD (Msp_0037, Q2NI52)
  N(2)-acetyl-L-ornithine + 2-oxoglutarate = N-acetyl-L-glutamate 5-semialdehyde + L-glutamate [RHEA:18049]

Sub-pathway: carbamoyl phosphate from bicarbonate
Step 1 of 1: carbamoyl-phosphate synthase (glutamine-hydrolyzing) (EC 6.3.5.5). Genes: carA (Msp_1201, Q2NF21)
  hydrogencarbonate + L-glutamine + 2 ATP + H2O = carbamoyl phosphate + L-glutamate + 2 ADP + phosphate + 2 H(+) [RHEA:18633]
  L-glutamine + H2O = L-glutamate + NH4(+) [RHEA:15889]
Step 1 of 1: carbamoyl-phosphate synthase (glutamine-hydrolyzing) (EC 6.3.5.5); carbamoyl-phosphate synthase (ammonia) (EC 6.3.4.16). Genes: carB (Msp_1200, Q2NF22)
  hydrogencarbonate + L-glutamine + 2 ATP + H2O = carbamoyl phosphate + L-glutamate + 2 ADP + phosphate + 2 H(+) [RHEA:18633]
  hydrogencarbonate + NH4(+) + 2 ATP = carbamoyl phosphate + 2 ADP + phosphate + 2 H(+) [RHEA:18029]

Pathway: L-arginine biosynthesis (amino-acid biosynthesis) in Methanosphaera stadtmanae DSM 3091.
